Organism: Helicobacter fennelliae MRY12-0050. Proteins placed by automatic annotation (unreviewed entries).

Sub-pathway: L-seryl-tRNA(Sec) from L-serine and tRNA(Sec)
Step 1 of 1: serine--tRNA ligase (EC 6.1.1.11). Genes: serS (HFN_1121, T1D3S4)
  tRNA(Sec) + L-serine + ATP = L-seryl-tRNA(Sec) + AMP + diphosphate + H(+) [RHEA:42580]
  tRNA(Ser) + L-serine + ATP = L-seryl-tRNA(Ser) + AMP + diphosphate + H(+) [RHEA:12292]

Pathway: selenocysteinyl-tRNA(Sec) biosynthesis (aminoacyl-trna biosynthesis) in Helicobacter fennelliae MRY12-0050.
